One subsystem of Rhodotorula_sp_JG_1b (RamanLab/Metabolic-Modelling-of-the-ISS-Microbiome), a genome-scale metabolic model of Rhodotorula sp.: 5 reactions and 7 genes.
The model file names no subsystems; reactions are grouped by the subsystem or pathway that their identifiers have in BiGG, VMH, KEGG or MetaCyc, so a group may be only a fragment of its pathway.

1. aldehyde dehydrogenase 2 phenylethanol NAD mitochondrial, EC 1.1.1.1, 1.1.1.90
   H+ + NADH + alpha-Tolualdehyde → 2-phenylethanol + NAD  (m0)
   Genes: RHOSPDRAFT_15181

2. amidase, EC 3.5.1.4
   H2O + 2-Phenylacetamide → Ammonia + PACT  (cytosol)
   Genes: RHOSPDRAFT_21830 and RHOSPDRAFT_17617

3. phenylalanine transaminase, EC 2.6.1.58, 2.6.1.9, 2.6.1.57, 2.6.1.1, 2.6.1.5
   2-Oxoglutarate + L-Phenylalanine ⇌ L-Glutamate + Phenylpyruvate  (cytosol)
   Genes: RHOSPDRAFT_19929

4. Phenylpyruvate decarboxylase, EC 4.1.1.43, 4.1.1.-, 4.1.4.3
   H+ + Phenylpyruvate → CO2 + alpha-Tolualdehyde  (cytosol)
   Genes: RHOSPDRAFT_35133

5. aldehyde dehydrogenase 2 phenylethanol NAD, EC 1.1.1.1, 1.1.1.90
   H+ + NADH + alpha-Tolualdehyde → 2-phenylethanol + NAD  (cytosol)
   Genes: RHOSPDRAFT_13914 and RHOSPDRAFT_31489

Genes: RHOSPDRAFT_15181, RHOSPDRAFT_35133, RHOSPDRAFT_21830, RHOSPDRAFT_17617, RHOSPDRAFT_19929, RHOSPDRAFT_13914, RHOSPDRAFT_31489

Subsystem: Phenylalanine metabolism